Coenzyme metabolism > NAD/NADP biosynthesis > nicotinamide/nicotinate mononucleotide adenylyltransferase
Daucus carota, MapMan bin assignment (PLAZA 5.0)

Identifier: 7.9.3
Parent bin: Coenzyme metabolism > NAD/NADP biosynthesis

Genes assigned to this bin (2):
- DCAR_000844
- DCAR_013232
